EMBL GEMs Aureimonas altamirensis DSM 21988: Nucleotide Salvage Pathway
Organism: Aureimonas altamirensis DSM 21988
98 reactions and 65 genes.
The model file names no subsystems; reactions are grouped by the subsystem or pathway that their identifiers have in BiGG, VMH, KEGG or MetaCyc, so a group may be only a fragment of its pathway.

reaction | equation | compartment | EC | gene rule | PMID
2',3'-cyclic-nucleotide phosphodiesterase (UMP) (periplasm) | 2',3'-Cyclic UMP + H2O => 3'-UMP + H+ | periplasm | 3.1.4.16 | WP_060601575.1 | -
3'-nucleotidase (UMP) (periplasm) | 3'-UMP + H2O => Phosphate + Uridine | periplasm | 3.1.3.6 | WP_060601575.1 | -
2',3'-cyclic-nucleotide phosphodiesterase (CMP) (periplasm) | 2',3'-Cyclic CMP + H2O => 3'-cmp + H+ | periplasm | 3.1.4.16 | WP_060601575.1 | -
3'-nucleotidase (CMP) (periplasm) | 3'-cmp + H2O => Cytidine + Phosphate | periplasm | 3.1.3.6 | WP_060601575.1 | -
2',3'-cyclic-nucleotide phosphodiesterase (AMP) (periplasm) | 2',3'-Cyclic AMP + H2O => 3'-AMP + H+ | periplasm | 3.1.4.16 | WP_060601575.1 | -
3'-nucleotidase (AMP) (periplasm) | 3'-AMP + H2O => Adenosine + Phosphate | periplasm | 3.1.3.6 | WP_060601575.1 | -
2',3'-cyclic-nucleotide phosphodiesterase (GMP) (periplasm) | 2',3'-Cyclic GMP + H2O => 3'-GMP + H+ | periplasm | 3.1.4.16 | WP_060601575.1 | -
3'-nucleotidase (GMP) (periplasm) | 3'-GMP + H2O => Guanosine + Phosphate | periplasm | 3.1.3.6 | WP_060601575.1 | -
Adenylate kinase | AMP + ATP <=> 2 ADP | cytosol | 2.7.4.3 | WP_060601057.1 | -
Adentylate kinase (GTP) | AMP + GTP <=> ADP + GDP | cytosol | 2.7.4.4 | WP_060601057.1 | -
Adenylate cyclase | ATP => CAMP + Diphosphate | cytosol | 4.6.1.1 | - | -
3',5'-cyclic-nucleotide phosphodiesterase | CAMP + H2O => AMP + H+ | cytosol | 3.1.4.53 | WP_060600825.1 or WP_060605407.1 | -
ADPribose diphosphatase | ADPribose + H2O => AMP + 2 H+ + Alpha-D-Ribose 5-phosphate | cytosol | 3.6.1.13 | WP_060600635.1 or WP_060603309.1 | -
AMP nucleosidase | AMP + H2O => Adenine + Alpha-D-Ribose 5-phosphate | cytosol | 3.2.2.4 | WP_060600560.1 | -
Adenine deaminase | Adenine + H+ + H2O => Hypoxanthine + Ammonium | cytosol | 3.5.4.2 | WP_073469480.1 or WP_082646778.1 | -
Hypoxanthine dehydrogenase | H2O + Hypoxanthine + NAD+ => H+ + NADH + Xanthine | cytosol | 1.17.1.4 | WP_060600761.1 or WP_060610211.1 or WP_082646745.1 or (WP_060604523.1 and WP_082646867.1) | -
Purine-nucleoside phosphorylase (Xanthosine) | Phosphate + Xanthosine <=> Alpha-D-Ribose 1-phosphate + Xanthine | cytosol | 2.4.2.1 | WP_060599812.1 | -
Purine-nucleoside phosphorylase (Adenosine) | Adenosine + Phosphate <=> Adenine + Alpha-D-Ribose 1-phosphate | cytosol | 2.4.2.1 | WP_060599812.1 | -
Adenine phosphoribosyltransferase | Adenine + 5-Phospho-alpha-D-ribose 1-diphosphate => AMP + Diphosphate | cytosol | 2.4.2.8 | WP_060604668.1 | -
Purine-nucleoside phosphorylase (Deoxyadenosine) | Deoxyadenosine + Phosphate <=> 2-Deoxy-D-ribose 1-phosphate + Adenine | cytosol | 2.4.2.1 | WP_060599812.1 | -
Deoxyuridine phosphorylase | Deoxyuridine + Phosphate <=> 2-Deoxy-D-ribose 1-phosphate + Uracil | cytosol | 2.4.2.4 | WP_060599816.1 | -
Purine-nucleoside phosphorylase (Deoxyguanosine) | Deoxyguanosine + Phosphate <=> 2-Deoxy-D-ribose 1-phosphate + Guanine | cytosol | 2.4.2.4 | WP_060599812.1 | -
Purine-nucleoside phosphorylase (Deoxyinosine) | Deoxyinosine + Phosphate <=> 2-Deoxy-D-ribose 1-phosphate + Hypoxanthine | cytosol | 2.4.2.4 | WP_060599812.1 | -
Thymidine phosphorylase | Phosphate + Thymidine <=> 2-Deoxy-D-ribose 1-phosphate + Thymine | cytosol | 2.4.2.4 | WP_060599816.1 | -
Hypoxanthine phosphoribosyltransferase (Hypoxanthine) | Hypoxanthine + 5-Phospho-alpha-D-ribose 1-diphosphate => IMP + Diphosphate | cytosol | 2.4.2.8 | WP_060604668.1 or WP_060607523.1 | -
5'-nucleotidase (IMP) | H2O + IMP => Inosine + Phosphate | cytosol | 3.1.3.5 | WP_060607164.1 | -
Purine-nucleoside phosphorylase (Inosine) | Inosine + Phosphate <=> Hypoxanthine + Alpha-D-Ribose 1-phosphate | cytosol | 2.4.2.15 | WP_060599812.1 | -
Purine-nucleoside phosphorylase (Guanosine) | Guanosine + Phosphate <=> Guanine + Alpha-D-Ribose 1-phosphate | cytosol | 2.4.2.15 | WP_060599812.1 | -
Guanine deaminase | Guanine + H+ + H2O => Ammonium + Xanthine | cytosol | 3.5.4.3 | WP_060605299.1 or WP_073469269.1 | -
Xanthine dehydrogenase | H2O + NAD+ + Xanthine => H+ + NADH + Urate | cytosol | 1.17.1.4 | WP_060600761.1 or WP_060610211.1 or WP_082646745.1 or (WP_060604523.1 and WP_082646867.1) | -
Xanthine phosphoribosyltransferase | 5-Phospho-alpha-D-ribose 1-diphosphate + Xanthine => Diphosphate + Xanthosine 5'-phosphate | cytosol | 2.4.2.8 | WP_060602251.1 or WP_060604668.1 or WP_060607523.1 | -
5'-nucleotidase (XMP) | H2O + Xanthosine 5'-phosphate => Phosphate + Xanthosine | cytosol | 3.1.3.5 | WP_060601575.1 or WP_060607164.1 | -
Guanine phosphoribosyltransferase | Guanine + 5-Phospho-alpha-D-ribose 1-diphosphate => GMP + Diphosphate | cytosol | 2.4.2.8 | WP_060604668.1 or WP_060607523.1 | -
Guanylate kinase (GMP:ATP) | ATP + GMP <=> ADP + GDP | cytosol | 2.7.4.8 | WP_039193447.1 | -
5'-nucleotidase (GMP) | GMP + H2O => Guanosine + Phosphate | cytosol | 3.1.3.5 | WP_060601575.1 or WP_060607164.1 | -
Pyrimidine-nucleoside phosphorylase (uracil) | Phosphate + Uridine <=> Alpha-D-Ribose 1-phosphate + Uracil | cytosol | 2.4.2.3 | - | -
Pyrimidine oxygenase | H+ + NADH + O2 + Uracil => NAD+ + Ureidoacrylate peracid | cytosol | - | WP_060600511.1 and WP_082646753.1 | -
Peroxyureidoacrylate hydrolase | H2O + Ureidoacrylate peracid => Carbamate + H+ + Peroxyaminoacrylate | cytosol | 3.5.1.110 | WP_082647001.1 | -
Carbamate deaminase | Carbamate + 2 H+ => CO2 + Ammonium | cytosol | 4.2.1.104 | none (spontaneous) | -
Peroxyaminoacrylate reductase | NADH + Peroxyaminoacrylate => 3-Aminoacrylate + H2O + NAD+ | cytosol | - | WP_060603674.1 | -
3-aminoacrylate hydrolase | 3-Aminoacrylate + H+ + H2O => Malonate semialdehyde + Ammonium | cytosol | 3.5.1.- | WP_060608956.1 | -
Uracil phosphoribosyltransferase | 5-Phospho-alpha-D-ribose 1-diphosphate + Uracil => Diphosphate + UMP | cytosol | 2.4.2.9 | WP_060599818.1 | -
5'-nucleotidase (UMP) | H2O + UMP => Phosphate + Uridine | cytosol | 3.1.3.5 | WP_060601575.1 or WP_060603894.1 or WP_060607164.1 or WP_060610496.1 | -
UMP kinase | ATP + UMP <=> ADP + UDP | cytosol | 2.7.4.4 | WP_060602098.1 or WP_060610356.1 | -
ATP amine hydrolysis (spontaneous) | ATP + H+ + H2O => ITP + Ammonium | cytosol | 3.5.4.18 | none (spontaneous) | -
Adentylate kinase (ITP) | AMP + ITP <=> ADP + IDP | cytosol | - | WP_060601057.1 | -
Nucleoside triphosphate pyrophosphorylase (itp) | H2O + ITP => H+ + IMP + Diphosphate | cytosol | 3.6.1.8 | WP_060602196.1 or WP_060608617.1 | -
Cytosine deaminase | Cytosine + H+ + H2O => Ammonium + Uracil | cytosol | 3.5.4.1 | WP_060603987.1 or WP_060607698.1 | -
Cytidylate kinase (CMP) | ATP + CMP <=> ADP + CDP | cytosol | 2.7.4.25 | WP_060610356.1 | -
Nucleoside-diphosphate kinase (ATP:CDP) | ATP + CDP <=> ADP + CTP | cytosol | 2.7.4.6 | WP_060601057.1 or WP_060601717.1 | -
Nucleoside triphosphate pyrophosphorylase (ctp) | CTP + H2O => CMP + H+ + Diphosphate | cytosol | 3.6.1.8 | WP_060600635.1 or WP_060602196.1 or WP_060605670.1 | -
Ribonucleoside-diphosphate reductase (CDP) | CDP + Reduced thioredoxin => DCDP + H2O + Oxidized thioredoxin | cytosol | 1.17.4.1 | WP_060602953.1 or WP_060608862.1 or (WP_060607619.1 and WP_082646947.1) | -
Cytidylate kinase (dCMP) | ATP + DCMP <=> ADP + DCDP | cytosol | 2.7.4.25 | WP_060610356.1 | -
Nucleoside-diphosphate kinase (ATP:dCDP) | ATP + DCDP <=> ADP + DCTP | cytosol | 2.7.4.6 | WP_060601057.1 or WP_060601717.1 | -
DCTP deaminase | DCTP + H+ + H2O => DUTP + Ammonium | cytosol | 3.5.4.13 | WP_060603080.1 | -
DUTP diphosphatase | DUTP + H2O => DUMP + H+ + Diphosphate | cytosol | 3.6.1.23 | WP_060608757.1 | -
5'-nucleotidase (dUMP) | DUMP + H2O => Deoxyuridine + Phosphate | cytosol | 3.1.3.89 | WP_060601575.1 or WP_060607164.1 or WP_060610496.1 | -
Deoxyuridine kinase (ATP:Deoxyuridine) | ATP + Deoxyuridine => ADP + DUMP + H+ | cytosol | 2.7.1.21 | WP_060606689.1 | -
Thymidylate synthase | DUMP + 5,10-Methylenetetrahydrofolate => 7,8-Dihydrofolate + DTMP | cytosol | 2.1.1.45 | WP_060606636.1 | -
DTMP kinase | ATP + DTMP <=> ADP + DTDP | cytosol | 2.7.4.9 | WP_060607906.1 | -
Nucleoside-diphosphate kinase (ATP:dTDP) | ATP + DTDP <=> ADP + DTTP | cytosol | 2.7.4.6 | WP_060601057.1 or WP_060601717.1 | -
Nucleoside triphosphate pyrophosphorylase (dttp) | DTTP + H2O => DTMP + H+ + Diphosphate | cytosol | 3.6.1.19 | WP_060602196.1 | -
5'-nucleotidase (dTMP) | DTMP + H2O => Phosphate + Thymidine | cytosol | 3.1.3.89 | WP_060601575.1 or WP_060607164.1 or WP_060610496.1 | -
Thymidine kinase (ATP:thymidine) | ATP + Thymidine => ADP + DTMP + H+ | cytosol | 2.7.1.21 | WP_060606689.1 | -
Uridylate kinase (dUMP) | ATP + DUMP <=> ADP + DUDP | cytosol | 2.7.4.9 | WP_060602098.1 | -
Nucleoside-diphosphate kinase (ATP:dUDP) | ATP + DUDP <=> ADP + DUTP | cytosol | 2.7.4.6 | WP_060601057.1 or WP_060601717.1 | -
Nucleoside triphosphate pyrophosphorylase (dctp) | DCTP + H2O => DCMP + H+ + Diphosphate | cytosol | 3.6.1.65 | WP_060600635.1 or WP_060602196.1 or WP_060605670.1 | -
5'-nucleotidase (dCMP) | DCMP + H2O => Deoxycytidine + Phosphate | cytosol | 3.1.3.89 | WP_060601575.1 or WP_060607164.1 | -
Deoxycytidine deaminase | Deoxycytidine + H+ + H2O => Deoxyuridine + Ammonium | cytosol | 3.5.4.5 | WP_060599810.1 | -
Diguanylate cyclase | 2 GTP => 2 Diphosphate + Cyclic diguanosine monophosphate | cytosol | - | WP_060600825.1 or WP_060601342.1 or WP_060601928.1 or WP_060602351.1 or WP_060604161.1 or WP_060606496.1 or WP_060606751.1 or WP_060607883.1 or WP_060607886.1 or WP_060609562.1 or WP_082646785.1 or WP_082646949.1 or WP_082646962.1 | -
GTP amine hydrolysis (spontaneous) | GTP + H+ + H2O => Ammonium + XTP | cytosol | - | none (spontaneous) | -
Nucleoside triphosphate pyrophosphorylase (xtp) | H2O + XTP => H+ + Diphosphate + Xanthosine 5'-phosphate | cytosol | 3.6.1.66 | WP_060608617.1 | -
Linear diguanylate phosphodiesterase | H2O + 5-Phosphoguanylyl(3->5)guanosine => 2 GMP + H+ | cytosol | - | - | -
Nucleoside-diphosphate kinase (ATP:GDP) | ATP + GDP <=> ADP + GTP | cytosol | 2.7.4.6 | WP_060601057.1 or WP_060601717.1 | -
Nucleoside-diphosphate kinase (ATP:UDP) | ATP + UDP <=> ADP + UTP | cytosol | 2.7.4.6 | WP_060601057.1 or WP_060601717.1 | -
Nucleoside triphosphate pyrophosphorylase (utp) | H2O + UTP => H+ + Diphosphate + UMP | cytosol | 3.6.1.8 | WP_060602196.1 | -
Nicotinate-nucleotide adenylyltransferase | ATP + H+ + Nicotinate D-ribonucleotide <=> Deamino-NAD+ + Diphosphate | cytosol | 2.7.7.18 | WP_060605425.1 | -
5'-nucleotidase (CMP) | CMP + H2O => Cytidine + Phosphate | cytosol | 3.1.3.91 | WP_060601575.1 or WP_060603894.1 or WP_060607164.1 | -
Cytidine deaminase | Cytidine + H+ + H2O => Ammonium + Uridine | cytosol | 3.5.4.5 | WP_060599810.1 | -
5'-nucleotidase (AMP) | AMP + H2O => Adenosine + Phosphate | cytosol | 3.1.3.5 | WP_060601575.1 or WP_060607164.1 | -
Adenosine kinase | Adenosine + ATP => ADP + AMP + H+ | cytosol | 2.7.1.74 | WP_060601057.1 or WP_060608641.1 | -
Nucleoside triphosphate pyrophosphorylase (gtp) | GTP + H2O => GMP + H+ + Diphosphate | cytosol | 3.6.1.8 | WP_060602196.1 or WP_060605670.1 | -
Nucleoside triphosphate pyrophosphorylase (atp) | ATP + H2O => AMP + H+ + Diphosphate | cytosol | 3.6.1.8 | WP_060602196.1 | -
Ribonucleoside-diphosphate reductase (ADP) | ADP + Reduced thioredoxin => DADP + H2O + Oxidized thioredoxin | cytosol | 1.17.4.1 | WP_060602953.1 or WP_060608862.1 or (WP_060607619.1 and WP_082646947.1) | -
Deoxyadenylate kinase | ATP + DAMP <=> ADP + DADP | cytosol | 2.7.4.3 | WP_060599862.1 or WP_060601057.1 | -
Nucleoside-diphosphate kinase (ATP:dADP) | ATP + DADP <=> ADP + DATP | cytosol | 2.7.4.6 | WP_060601057.1 or WP_060601717.1 | -
DATP amine hydrolysis (spontaneous) | DATP + H+ + H2O => DITP + Ammonium | cytosol | - | none (spontaneous) | -
Nucleoside triphosphate pyrophosphorylase (ditp) | DITP + H2O => DIMP + H+ + Diphosphate | cytosol | 3.6.1.66 | WP_060602196.1 or WP_060608617.1 | -
5'-nucleotidase (dIMP) | DIMP + H2O => Deoxyinosine + Phosphate | cytosol | - | WP_060607164.1 | -
Nucleoside triphosphate pyrophosphorylase (datp) | DATP + H2O => DAMP + H+ + Diphosphate | cytosol | 3.6.1.19 | WP_060602196.1 | -
5'-nucleotidase (dAMP) | DAMP + H2O => Deoxyadenosine + Phosphate | cytosol | 3.1.3.89 | WP_060601575.1 or WP_060607164.1 | -
Ribonucleoside-diphosphate reductase (GDP) | GDP + Reduced thioredoxin => DGDP + H2O + Oxidized thioredoxin | cytosol | 1.17.4.1 | WP_060602953.1 or WP_060608862.1 or (WP_060607619.1 and WP_082646947.1) | -
Deoxyguanylate kinase (dGMP:ATP) | ATP + DGMP <=> ADP + DGDP | cytosol | 2.7.4.8 | WP_039193447.1 | -
Nucleoside-diphosphate kinase (ATP:dGDP) | ATP + DGDP <=> ADP + DGTP | cytosol | 2.7.4.6 | WP_060601057.1 or WP_060601717.1 | -
Nucleoside triphosphate pyrophosphorylase (dgtp) | DGTP + H2O => DGMP + H+ + Diphosphate | cytosol | 3.6.1.19 | WP_060602196.1 or WP_060605670.1 | -
5'-nucleotidase (dGMP) | DGMP + H2O => Deoxyguanosine + Phosphate | cytosol | 3.1.3.89 | WP_060601575.1 or WP_060607164.1 | -
Nucleoside triphosphate tripolyhydrolase | DGTP + H2O => Deoxyguanosine + Inorganic triphosphate | cytosol | 3.1.5.1 | WP_060607111.1 | -
Ribonucleoside-diphosphate reductase (UDP) | Reduced thioredoxin + UDP => DUDP + H2O + Oxidized thioredoxin | cytosol | 1.17.4.1 | WP_060602953.1 or WP_060608862.1 or (WP_060607619.1 and WP_082646947.1) | -